Pathway: Non-homologous end-joining - Lates calcarifer (barramundi perch)
KEGG pathway lcf03450
Organism: Lates calcarifer (barramundi perch) (Eukaryotes > Animals > Fishes > other Teleostei)
Derived from the reference map by orthology, which does not show that the pathway is active here.
Class: Genetic Information Processing > Replication and repair

Nonhomologous end joining (NHEJ) eliminates DNA double-strand breaks (DSBs) by direct ligation. NHEJ involves binding of the KU heterodimer to double-stranded DNA ends, recruitment of DNA-PKcs (MRX complex in yeast), processing of ends, and recruitment of the DNA ligase IV (LIG4)-XRCC4 complex, which brings about ligation. A recent study shows that bacteria accomplish NHEJ using just two proteins (Ku and DNA ligase), whereas eukaryotes require many factors. NHEJ repairs DSBs at all stages of the cell cycle, bringing about the ligation of two DNA DSBs without the need for sequence homology, and so is error-prone.

## Genes
* dntt (108886302): DNA nucleotidylexotransferase isoform X1 [K00977; EC 2.7.7.31]
* poll (108875602): DNA polymerase lambda [K03512; EC 2.7.7.7, 4.2.99.-]
* polm (108895317): DNA-directed DNA/RNA polymerase mu [K03513; EC 2.7.7.7]
* zgc:110269 (108883728): probable flap endonuclease 1 homolog [K04799; EC 3.1.-.-]
* fen1 (108899945): flap endonuclease 1 [K04799; EC 3.1.-.-]
* prkdc (108898307): LOW QUALITY PROTEIN: DNA-dependent protein kinase catalytic subunit [K06642; EC 2.7.11.1]
* lig4 (108900637): DNA ligase 4 [K10777; EC 6.5.1.1]
* mre11a (108895263): LOW QUALITY PROTEIN: double-strand break repair protein MRE11 [K10865]
* rad50 (108893689): DNA repair protein RAD50 [K10866; EC 3.6.-.-]
* xrcc6 (108889101): ATP-dependent DNA helicase 2 subunit 1 [K10884]
* xrcc5 (108901024): ATP-dependent DNA helicase 2 subunit 2 [K10885]
* 108878628: DNA-repair protein XRCC4 [K10886]
* xrcc4 (108895768): DNA-repair protein XRCC4 [K10886]
* nhej1 (108873131): non-homologous end-joining factor 1 [K10980]
